A KEGG organism pathway
Organism: Staphylococcus caprae (Prokaryotes > Bacteria > Bacilli > Staphylococcus)
Projected from a reference pathway through KEGG orthologs, so not all of it need apply to this organism.

Reactions
3-Hydroxyanthranilate => Cinnavalininate. 2 3-Hydroxyanthranilate + 4 Oxygen <=> Cinnavalininate + 2 Superoxide + 2 Hydrogen peroxide + 2 H+ (R02670, EC 1.11.1.6). Catalysed by catalase: DWB96_07700.
Indole-3-acetaldehyde => Indole-3-acetate. Indole-3-acetaldehyde + NAD+ + H2O <=> Indole-3-acetate + NADH + H+ (R02678, EC 1.2.1.3). Catalysed by aldehyde dehydrogenase (NAD+): DWB96_02235, DWB96_04065.
2-Oxoadipate => Glutaryl-CoA. 2-Oxoadipate + CoA + NAD+ <=> Glutaryl-CoA + CO2 + NADH + H+ (R01933, EC 1.2.1.-). Catalysed by dihydrolipoyl dehydrogenase: lpdA (DWB96_06740), lpdA (DWB96_09205); 2-oxoglutarate dehydrogenase E2 component (dihydrolipoamide succinyltransferase): sucB (DWB96_07215).
Acetoacetyl-CoA => Acetyl-CoA. 2 Acetyl-CoA <=> CoA + Acetoacetyl-CoA (R00238, EC 2.3.1.9). Catalysed by acetyl-CoA C-acetyltransferase: DWB96_11655, DWB96_12845.
5-Hydroxyindoleacetaldehyde => 5-Hydroxyindoleacetate. 5-Hydroxyindoleacetaldehyde + NAD+ + H2O <=> 5-Hydroxyindoleacetate + H+ + NADH (R04903, EC 1.2.1.3). Catalysed by aldehyde dehydrogenase (NAD+): DWB96_02235, DWB96_04065.

The pathway described above: Tryptophan metabolism - Staphylococcus caprae
KEGG pathway scar00380
Class: Metabolism > Amino acid metabolism
